Porphyrin and chlorophyll metabolism in Methanosaeta thermophila (strain DSM 6194 / PT)
Subsystem of Path2Models BMID000000140760, a genome-scale metabolic model of Methanosaeta thermophila (strain DSM 6194 / PT). It holds 30 reactions and 48 genes.
The model assigns no subsystems; reactions are grouped by the KEGG pathway of their KEGG reaction, so a group may be only a fragment of its pathway. Arrows are two-way because the pipeline did not curate directions.

1. Fe(II):oxygen oxidoreductase (MNXR2250_i), EC 1.16.3.1
   4 H(+) + 4 Fe(2+) + dioxygen ⇌ 4 Fe(3+) + 2 H2O  (intracellular)
   Genes: MTHE_RS00615

2. Magnesium-protoporphyrin IX chelatase (MNXR55730_i), EC 6.6.1.1
   H2O + ATP + Mg(2+) + Protoporphyrin ⇌ 3 H(+) + ADP + phosphate + Mg-protoporphyrin  (intracellular)
   Genes: MTHE_RS02280 or MetaCyc_GHKI_457_MONOMER

3. porphobilinogen:(4-[2-carboxyethyl]-3-[carboxymethyl]pyrrol-2-yl)methyltransferase (hydrolysing) (MNXR2980_i), EC 2.5.1.61, 4.2.1.24, 4.3.1.8
   H2O + 4 porphobilinogen(1-) ⇌ 4 NH4(+) + preuroporphyrinogen(8-)  (intracellular)
   Genes: hemC

4. Hydroxymethylbilane hydro-lyase(cyclizing) (MNXR5287_i), EC 4.2.1.75
   H2O + uroporphyrinogen III(8-) ⇌ preuroporphyrinogen(8-)  (intracellular)
   Genes: cobA

5. 5-aminolevulinate hydro-lyase (adding 5-aminolevulinate and cyclizing; porphobilinogen-forming) (MNXR4380_i), EC 4.2.1.24
   H(+) + 2 H2O + porphobilinogen(1-) ⇌ 2 5-aminolevulinate  (intracellular)
   Genes: hemB or MetaCyc_GHKI_53_MONOMER

6. (S)-4-Amino-5-oxopentanoate 4,5-aminomutase (MNXR2422_i), EC 5.4.3.8
   5-aminolevulinate ⇌ (S)-4-amino-5-oxopentanoic acid zwitterion  (intracellular)
   Genes: hemL or MetaCyc_GHKI_1159_MONOMER

7. L-glutamate-semialdehyde: NADP+ oxidoreductase(L-glutamyl-tRNA(Glu)-forming) (MNXR48203_i), EC 1.2.1.70
   H(+) + NADPH + L-glutamyl-tRNA(Glu) ⇌ (S)-4-amino-5-oxopentanoic acid zwitterion + NADP(+) + tRNA(Glu)  (intracellular)
   Genes: hemA or MetaCyc_GHKI_52_MONOMER

8. L-glutamate:tRNA(Glu) ligase (AMP-forming) (MNXR48752_i), EC 6.1.1.17, 6.1.1.24
   ATP + L-glutamate + tRNA(Glu) ⇌ diphosphate(3-) + AMP + L-glutamyl-tRNA(Glu)  (intracellular)
   Genes: MTHE_RS07650 or MetaCyc_GHKI_1509_MONOMER

9. R05222 (MNXR356_i), EC 2.7.7.62
   H(+) + GTP + adenosylcobinamide phosphate(1-) ⇌ diphosphate(3-) + adenosylcobinamide-GDP  (intracellular)
   Genes: MetaCyc_GHKI_1051_MONOMER

10. R05223 (MNXR496_i), EC 2.7.8.26
   H(+) + GMP(3-) + adenosylcobalamin ⇌ adenosylcobinamide-GDP + alpha-ribazole  (intracellular)
   Genes: cobS or MetaCyc_GHKI_1050_MONOMER

11. R04594 (MNXR4671_i), EC 3.1.3.73
   alpha-ribazole + phosphate ⇌ alpha-ribazole 5'-phosphate(2-) + H2O  (intracellular)
   Genes: MetaCyc_GHKI_1049_MONOMER

12. Nicotinate-nucleotide:dimethylbenzimidazole phospho-D-ribosyltransferase (MNXR3837_i), EC 2.4.2.21
   H(+) + alpha-ribazole 5'-phosphate(2-) + nicotinate ⇌ 5,6-dimethylbenzimidazole + nicotinate beta-D-ribonucleotide  (intracellular)

13. S-adenosyl-L-methionine:cobalt-factor-II C20-methyltransferase (MNXR59918_i), EC 2.1.1.151
   H(+) + S-adenosyl-L-homocysteine + cobalt-factor III ⇌ S-adenosyl-L-methionine + cobalt-sirohydrochlorin  (intracellular)
   Genes: MTHE_RS00765

14. S-adenosyl-L-methionine:uroporphyrin-III C-methyltransferase (MNXR32574_i), EC 2.1.1.107
   H(+) + 2 S-adenosyl-L-homocysteine + dihydrosirohydrochlorin ⇌ 2 S-adenosyl-L-methionine + uroporphyrinogen III(8-)  (intracellular)
   Genes: cobA

15. cobalt-precorrin-4 methyltransferase (MNXR30918_i), EC 2.1.1.133
   H(+) + S-adenosyl-L-homocysteine + cobalt-precorrin 5 ⇌ S-adenosyl-L-methionine + cobalt-precorrin 4  (intracellular)
   Genes: cobM

16. S-adenosyl-L-methionine:precorrin-7 C15-methyltransferase (C-12-decarboxylating) (MNXR60513_i), EC 2.1.1.196
   H(+) + S-adenosyl-L-homocysteine + cobalt-precorrin-8X ⇌ S-adenosyl-L-methionine + cobalt-precorrin-7  (intracellular)
   Genes: MTHE_RS00770

17. S-adenosyl-L-methionine:precorrin-4 C20-methyltransferase (MNXR32098_i), EC 2.1.1.130
   H(+) + precorrin-3A(7-) + S-adenosyl-L-homocysteine ⇌ S-adenosyl-L-methionine + dihydrosirohydrochlorin  (intracellular)
   Genes: MTHE_RS00765

18. S-adenosyl-L-methionine:precorrin-4 C11 methyltransferase (MNXR4113_i), EC 2.1.1.133
   H(+) + precorrin-5(8-) + S-adenosyl-L-homocysteine ⇌ precorrin-4(8-) + S-adenosyl-L-methionine  (intracellular)
   Genes: cobM or MetaCyc_GHKI_151_MONOMER

19. S-adenosyl-L-methionine:cobalt-precorrin-5B (C1)-methyltransferase (MNXR60511_i), EC 2.1.1.195
   2 H(+) + S-adenosyl-L-homocysteine + cobalt-precorrin-6A ⇌ S-adenosyl-L-methionine + Cobalt-precorrin 5B  (intracellular)
   Genes: MTHE_RS00740

20. cobalt-precorrin 5A acylhydrolase (MNXR60510_i), EC 3.7.1.12
   H(+) + acetaldehyde + Cobalt-precorrin 5B ⇌ 2 H(+) + H2O + cobalt-precorrin 5  (intracellular)
   Genes: cbiG

21. sirohydrochlorin cobalt-lyase (MNXR59917_i), EC 4.99.1.3
   H(+) + cobalt-sirohydrochlorin ⇌ Co(2+) + sirohydrochlorin  (intracellular)
   Genes: cfbA or MetaCyc_GHKI_109_MONOMER

22. hydrogenobyrinic-acid-a,c-diamide:cobalt cobalt-ligase (ADP-forming) (MNXR55153_i), EC 6.6.1.2
   H2O + ATP + Co(2+) + hydrogenobyrinate a,c-diamide ⇌ 3 H(+) + ADP + phosphate + cob(II)yrinic acid a,c diamide(4-)  (intracellular)
   Genes: cobN or MTHE_RS02240 or bchH or MTHE_RS04570 or cobN or MetaCyc_GHKI_442_MONOMER or MetaCyc_GHKI_449_MONOMER or MetaCyc_GHKI_863_MONOMER or MetaCyc_GHKI_908_MONOMER or MetaCyc_GHKI_1647_MONOMER

23. cobyrinate:L-glutamine amido-ligase (ADP-forming) (MNXR36227_i), EC 6.3.5.11
   2 H(+) + 2 ADP + 2 L-glutamate + 2 phosphate + cob(II)yrinic acid a,c diamide(4-) ⇌ cob(II)yrinate(6-) + 2 H2O + 2 ATP + 2 L-glutamine zwitterion  (intracellular)
   Genes: MTHE_RS05225 or cfbB

24. R05814 (MNXR55166_i), EC 5.4.1.2
   cob(II)yrinate(6-) ⇌ cobalt-precorrin-8X  (intracellular)
   Genes: MTHE_RS00745

25. R05224 (MNXR36169_i), EC 6.3.5.9
   2 H2O + 2 ATP + 2 L-glutamine zwitterion + hydrogenobyrinate ⇌ 2 H(+) + 2 ADP + 2 L-glutamate + 2 phosphate + hydrogenobyrinate a,c-diamide  (intracellular)
   Genes: MTHE_RS05225 or cfbB or MetaCyc_GHKI_295_MONOMER or MetaCyc_GHKI_520_MONOMER or MetaCyc_GHKI_577_MONOMER or MetaCyc_GHKI_578_MONOMER or MetaCyc_GHKI_1034_MONOMER or MetaCyc_GHKI_1213_MONOMER

26. R05225 (MNXR36170_i), EC 6.3.5.10
   4 H(+) + 4 ADP + adenosylcobyrate + 4 L-glutamate + 4 phosphate ⇌ adenosylcob(III)yrinate a,c-diamide + 4 H2O + 4 ATP + 4 L-glutamine zwitterion  (intracellular)
   Genes: MTHE_RS01960 or MetaCyc_GHKI_393_MONOMER

27. Precorrin 8X 11,12-methylmutase (MNXR32101_i), EC 5.4.1.2
   H(+) + precorrin-8X(7-) ⇌ hydrogenobyrinate  (intracellular)
   Genes: MTHE_RS00745 or MetaCyc_GHKI_148_MONOMER

28. adenosylcobyric acid:(R)-1-aminopropan-2-ol ligase (ADP-forming) (MNXR468_i), EC 6.3.1.10
   H(+) + adenosylcobinamide + ADP + phosphate ⇌ (2R)-2-hydroxypropylammonium + ATP + adenosylcobyrate  (intracellular)
   Genes: MTHE_RS01505

29. adenosylcobyric acid:(R)-1-aminopropan-2-yl phosphate ligase (MNXR469_i), EC 6.3.1.10
   H(+) + ADP + adenosylcobinamide phosphate(1-) + phosphate ⇌ (R)-1-ammoniopropan-2-yl phosphate(1-) + ATP + adenosylcobyrate  (intracellular)
   Genes: MTHE_RS01505 or MetaCyc_GHKI_300_MONOMER

30. adenosylcobinamide amidohydrolase (MNXR494_i), EC 3.5.1.90
   H2O + adenosylcobinamide ⇌ (2R)-2-hydroxypropylammonium + adenosylcobyrate  (intracellular)
   Genes: MTHE_RS01505

Genes: MTHE_RS00615, MTHE_RS02280, MetaCyc_GHKI_457_MONOMER, cobA, hemC, hemB, MetaCyc_GHKI_53_MONOMER, hemL, MetaCyc_GHKI_1159_MONOMER, hemA, MetaCyc_GHKI_52_MONOMER, MTHE_RS07650, MetaCyc_GHKI_1509_MONOMER, cfbA, MetaCyc_GHKI_109_MONOMER, MTHE_RS00765, cobM, MTHE_RS00770, MetaCyc_GHKI_151_MONOMER, MTHE_RS00745, MetaCyc_GHKI_148_MONOMER, MTHE_RS05225, cfbB, MetaCyc_GHKI_295_MONOMER, MetaCyc_GHKI_520_MONOMER, MetaCyc_GHKI_577_MONOMER, MetaCyc_GHKI_578_MONOMER, MetaCyc_GHKI_1034_MONOMER, MetaCyc_GHKI_1213_MONOMER, cobN, MTHE_RS02240, bchH, MTHE_RS04570, MetaCyc_GHKI_442_MONOMER, MetaCyc_GHKI_449_MONOMER, MetaCyc_GHKI_863_MONOMER, MetaCyc_GHKI_908_MONOMER, MetaCyc_GHKI_1647_MONOMER, MTHE_RS01960, MetaCyc_GHKI_393_MONOMER, cobS, MetaCyc_GHKI_1050_MONOMER, MTHE_RS01505, MetaCyc_GHKI_300_MONOMER, cbiG, MTHE_RS00740, MetaCyc_GHKI_1051_MONOMER, MetaCyc_GHKI_1049_MONOMER